Organism: Trifolium pratense
Source: MapMan bin assignment (PLAZA 5.0)

Genes assigned to this bin (1):
- TPR.G17865

MapMan bin: RNA processing > pre-mRNA splicing > U2-type-intron-specific major spliceosome > U5 small nuclear ribonucleoprotein particle (snRNP) > protein factor (snRNP40/U5-40kDa)
Identifier: 16.2.1.4.3
Parent bin: RNA processing > pre-mRNA splicing > U2-type-intron-specific major spliceosome > U5 small nuclear ribonucleoprotein particle (snRNP)
